Isopentenyl diphosphate biosynthesis via DXP pathway in Enterococcus thailandicus

Class: Isoprenoid biosynthesis. Proteins placed by automatic annotation (unreviewed entries).

Sub-pathway: isopentenyl diphosphate from 1-deoxy-D-xylulose 5-phosphate
Step 3 of 6: 4-(cytidine 5'-diphospho)-2-C-methyl-D-erythritol kinase (EC 2.7.1.148). Genes: ispE (A6E74_09850, A0A179EPI5)
  4-CDP-2-C-methyl-D-erythritol + ATP = 4-CDP-2-C-methyl-D-erythritol 2-phosphate + ADP + H(+) [RHEA:18437]
